# Pyruvate metabolism - Hydrogenophaga crocea
KEGG pathway hcz00620
Organism: Hydrogenophaga crocea (Prokaryotes > Bacteria > Betaproteobacteria > Hydrogenophaga)
The steps and any description are KEGG's general ones. This genome's genes are matched to them by orthology.
Class: Metabolism > Carbohydrate metabolism

Pyruvate oxidation, pyruvate => acetyl-CoA (module M00307, complete in this genome)
(1) Pyruvate + Thiamin diphosphate => 2-(alpha-Hydroxyethyl)thiamine diphosphate. Pyruvate + Thiamin diphosphate <=> 2-(alpha-Hydroxyethyl)thiamine diphosphate + CO2 (R00014, EC 1.2.4.1). Catalysed by pyruvate dehydrogenase E1 component: aceE (G9Q37_08745), mdeB (G9Q37_19310).
(2) 2-(alpha-Hydroxyethyl)thiamine diphosphate + Enzyme N6-(lipoyl)lysine <=> [Dihydrolipoyllysine-residue acetyltransferase] S-acetyldihydrolipoyllysine + Thiamin diphosphate (R03270, EC 1.2.4.1). Catalysed by pyruvate dehydrogenase E1 component: aceE, mdeB.
(3) [Dihydrolipoyllysine-residue acetyltransferase] S-acetyldihydrolipoyllysine <=> Acetyl-CoA + Enzyme N6-(dihydrolipoyl)lysine. Acetyl-CoA + Enzyme N6-(dihydrolipoyl)lysine <=> CoA + [Dihydrolipoyllysine-residue acetyltransferase] S-acetyldihydrolipoyllysine (R02569, EC 2.3.1.12). Catalysed by pyruvate dehydrogenase E2 component (dihydrolipoyllysine-residue acetyltransferase): aceF (G9Q37_08740).
* Alternative to steps 1-3: Pyruvate => Acetyl-CoA. Pyruvate + CoA + NAD+ <=> Acetyl-CoA + CO2 + NADH + H+ (R00209, EC 1.2.1.104). Catalysed by pyruvate dehydrogenase E1 component: aceE, mdeB; dihydrolipoyl dehydrogenase: lpdA (G9Q37_08685), lpdA (G9Q37_08735); pyruvate dehydrogenase E2 component (dihydrolipoyllysine-residue acetyltransferase): aceF.
(4) Enzyme N6-(dihydrolipoyl)lysine <=> Enzyme N6-(lipoyl)lysine. Enzyme N6-(dihydrolipoyl)lysine + NAD+ <=> Enzyme N6-(lipoyl)lysine + NADH + H+ (R07618, EC 1.8.1.4). Catalysed by dihydrolipoyl dehydrogenase: lpdA.

CAM (Crassulacean acid metabolism), dark (module M00168, complete in this genome)
(1) Phosphoenolpyruvate + CO2 => Oxaloacetate. Orthophosphate + Oxaloacetate <=> H2O + Phosphoenolpyruvate + CO2 (R00345, EC 4.1.1.31). Catalysed by phosphoenolpyruvate carboxylase: ppc (G9Q37_01155), ppc (G9Q37_03295).
(2) Oxaloacetate <=> (S)-Malate. (S)-Malate + NAD+ <=> Oxaloacetate + NADH + H+ (R00342, EC 1.1.1.37). Catalysed by malate dehydrogenase: G9Q37_02230.

Further reactions
* (S)-Malate <=> Pyruvate + CO2. (S)-Malate + NADP+ <=> Pyruvate + CO2 + NADPH + H+ (R00216, EC 1.1.1.40). Catalysed by malate dehydrogenase (oxaloacetate-decarboxylating)(NADP+): G9Q37_01940, G9Q37_16990.
* Pyruvate <=> Phosphoenolpyruvate. ATP + Pyruvate + H2O <=> AMP + Phosphoenolpyruvate + Orthophosphate (R00199, EC 2.7.9.2). Catalysed by pyruvate, water dikinase: ppsA (G9Q37_09425).
* Phosphoenolpyruvate => Pyruvate. ATP + Pyruvate <=> ADP + Phosphoenolpyruvate (R00200, EC 2.7.1.40). Catalysed by pyruvate kinase: pyk (G9Q37_14415).
* Acetate <=> Acetyl-CoA. ATP + Acetate + CoA <=> ADP + Acetyl-CoA + Orthophosphate (R00229, EC 6.2.1.13). Catalysed by acetate---CoA ligase (ADP-forming): G9Q37_14050.
* Acetate <=> Acetyl adenylate. ATP + Acetate <=> Diphosphate + Acetyl adenylate (R00316, EC 6.2.1.1). Catalysed by acetyl-CoA synthetase: G9Q37_00685, G9Q37_01585, G9Q37_03570, acs (G9Q37_05540).
* Acetyl adenylate <=> Acetyl-CoA. Acetyl adenylate + CoA <=> AMP + Acetyl-CoA (R00236, EC 6.2.1.1). Catalysed by acetyl-CoA synthetase: G9Q37_00685, G9Q37_01585, G9Q37_03570, acs.
* Acetyl-CoA => Acetoacetyl-CoA. 2 Acetyl-CoA <=> CoA + Acetoacetyl-CoA (R00238, EC 2.3.1.9). Catalysed by acetyl-CoA C-acetyltransferase: G9Q37_02700, G9Q37_06685, G9Q37_06940, G9Q37_07285, G9Q37_07680, G9Q37_17250, G9Q37_17385, G9Q37_19150.
* Acetyl-CoA => (S)-Malate. (S)-Malate + CoA <=> Acetyl-CoA + H2O + Glyoxylate (R00472, EC 2.3.3.9). Catalysed by malate synthase: G9Q37_18590.
* Acetyl-CoA => Malonyl-CoA. ATP + Acetyl-CoA + HCO3- <=> ADP + Orthophosphate + Malonyl-CoA (R00742, EC 6.4.1.2). Catalysed by acetyl-CoA carboxylase, biotin carboxylase subunit: accC (G9Q37_12510); acetyl-CoA carboxylase carboxyl transferase subunit alpha: G9Q37_04465; acetyl-CoA carboxylase carboxyl transferase subunit beta: G9Q37_02140; acetyl-CoA carboxylase biotin carboxyl carrier protein: G9Q37_12515.
* Acetyl-CoA => alpha-Isopropylmalate. alpha-Isopropylmalate + CoA <=> Acetyl-CoA + 3-Methyl-2-oxobutanoic acid + H2O (R01213, EC 2.3.3.13). Catalysed by 2-isopropylmalate synthase: G9Q37_08360, leuA (G9Q37_08365).
* (R)-Lactate => Pyruvate. (R)-Lactate + 2 Ferricytochrome c <=> Pyruvate + 2 Ferrocytochrome c + 2 H+ (R00197, EC 1.1.2.4). Catalysed by D-lactate dehydrogenase (cytochrome): G9Q37_17605.
* Phosphoenolpyruvate => Pyruvate. Nucleoside triphosphate + Pyruvate <=> NDP + Phosphoenolpyruvate (R02320, EC 2.7.1.40). Catalysed by pyruvate kinase: pyk.
* Oxaloacetate <=> Phosphoenolpyruvate. GTP + Oxaloacetate <=> GDP + Phosphoenolpyruvate + CO2 (R00431, EC 4.1.1.32). Catalysed by phosphoenolpyruvate carboxykinase (GTP): G9Q37_17715.
* Oxaloacetate <=> Phosphoenolpyruvate. ITP + Oxaloacetate <=> IDP + Phosphoenolpyruvate + CO2 (R00726, EC 4.1.1.32). Catalysed by phosphoenolpyruvate carboxykinase (GTP): G9Q37_17715.
* (S)-Malate <=> Fumarate. (S)-Malate <=> Fumarate + H2O (R01082, EC 4.2.1.2). Catalysed by fumarate hydratase, class I: G9Q37_05530; fumarate hydratase, class II: G9Q37_04785.
* (S)-Lactate => Pyruvate. (S)-Lactate + 2 Ferricytochrome c <=> Pyruvate + 2 Ferrocytochrome c + 2 H+ (R00196, EC 1.1.2.3). Catalysed by L-lactate dehydrogenase (cytochrome): G9Q37_11830.
* Acetaldehyde <=> Acetate. Acetaldehyde + NAD+ + H2O <=> Acetate + NADH + H+ (R00710, EC 1.2.1.3). Catalysed by aldehyde dehydrogenase (NAD+): G9Q37_08500.
* Ethanol <=> Acetaldehyde. Ethanol + NAD+ <=> Acetaldehyde + NADH + H+ (R00754, EC 1.1.1.1). Catalysed by S-(hydroxymethyl)glutathione dehydrogenase / alcohol dehydrogenase: G9Q37_15180; alcohol dehydrogenase, propanol-preferring: G9Q37_06485.
* (R)-S-Lactoylglutathione => (R)-Lactate. (R)-S-Lactoylglutathione + H2O <=> Glutathione + (R)-Lactate (R01736, EC 3.1.2.6). Catalysed by hydroxyacylglutathione hydrolase: gloB (G9Q37_07845), G9Q37_18235.
* (R)-Lactaldehyde <=> Methylglyoxal. (R)-Lactaldehyde + NAD+ <=> Methylglyoxal + NADH + H+ (R02527, EC 1.1.1.79). Catalysed by glyoxylate/hydroxypyruvate reductase: G9Q37_19240.
* (R)-S-Lactoylglutathione <=> Methylglyoxal. (R)-S-Lactoylglutathione <=> Glutathione + Methylglyoxal (R02530, EC 4.4.1.5). Catalysed by lactoylglutathione lyase: gloA (G9Q37_02410), G9Q37_06740, gloA (G9Q37_15295).
* Ethanol <=> Acetaldehyde. Ethanol + 2 Ferricytochrome c <=> 2 Ferrocytochrome c + Acetaldehyde + 2 H+ (R05198, EC 1.1.2.8). Catalysed by alcohol dehydrogenase (cytochrome c): G9Q37_03555.

Other genes on the map
* G9Q37_09760: D-glycerate dehydrogenase [K00090; EC 1.1.1.79, 1.1.1.81, 1.1.1.215]

Compounds on the reference map, across all species
Pyruvate; Acetyl-CoA; Acetate; Oxaloacetate; Succinate; Formate; Thiamin diphosphate; Phosphoenolpyruvate; Malonyl-CoA; Acetaldehyde; Fumarate; (S)-Malate; (S)-Lactate; Acetyl phosphate; (R)-Lactate; Acetoacetyl-CoA; (S)-Lactaldehyde; Ethanol; Methylglyoxal; (R)-Lactaldehyde; (R)-2-Hydroxybutane-1,2,4-tricarboxylate; (R)-2-Ethylmalate; alpha-Isopropylmalate; Acetylenedicarboxylate; (R)-S-Lactoylglutathione; 2-Hydroxyethylenedicarboxylate; 2-(alpha-Hydroxyethyl)thiamine diphosphate; Acetyl adenylate; 2-Propylmalate; Enzyme N6-(lipoyl)lysine; Enzyme N6-(dihydrolipoyl)lysine; [Dihydrolipoyllysine-residue acetyltransferase] S-acetyldihydrolipoyllysine

Modules complete in this genome
* CAM (Crassulacean acid metabolism), dark (M00168)
* Pyruvate oxidation, pyruvate => acetyl-CoA (M00307)

Related pathways
* Glycolysis / Gluconeogenesis; Citrate cycle (TCA cycle); Fatty acid biosynthesis; Alanine, aspartate and glutamate metabolism; Glycine, serine and threonine metabolism; Valine, leucine and isoleucine biosynthesis; Lysine biosynthesis; Glyoxylate and dicarboxylate metabolism; Propanoate metabolism; Butanoate metabolism; Nicotinate and nicotinamide metabolism
